Ubiquinone biosynthesis in Stachybotrys chlorohalonatus IBT 40285

Class: Cofactor biosynthesis. Proteins placed by automatic annotation (unreviewed entries).

Member: 2-methoxy-6-polyprenyl-1,4-benzoquinol methylase (EC 2.1.1.201). Genes: COQ5 (S40285_05960, A0A084QVE7)
  a 2-methoxy-6-(all-trans-polyprenyl)benzene-1,4-diol + S-adenosyl-L-methionine = a 5-methoxy-2-methyl-3-(all-trans-polyprenyl)benzene-1,4-diol + S-adenosyl-L-homocysteine + H(+) [RHEA:28286]
Member: 3-demethylubiquinol 3-O-methyltransferase (EC 2.1.1.64); polyprenyldihydroxybenzoate methyltransferase (EC 2.1.1.114). Genes: COQ3 (S40285_01591, A0A084QW96)
  a 3-demethylubiquinol + S-adenosyl-L-methionine = a ubiquinol + S-adenosyl-L-homocysteine + H(+) [RHEA:44380]
  a 3-demethylubiquinone + S-adenosyl-L-methionine = a ubiquinone + S-adenosyl-L-homocysteine [RHEA:81215]
  a 3,4-dihydroxy-5-(all-trans-polyprenyl)benzoate + S-adenosyl-L-methionine = a 4-hydroxy-3-methoxy-5-(all-trans-polyprenyl)benzoate + S-adenosyl-L-homocysteine + H(+) [RHEA:44452]
Member: 3-demethoxyubiquinol 3-hydroxylase (EC 1.14.99.60). Genes: COQ7 (S40285_06237, A0A084QEK7)
  a 5-methoxy-2-methyl-3-(all-trans-polyprenyl)benzene-1,4-diol + AH2 + O2 = a 3-demethylubiquinol + A + H2O [RHEA:50908]
Member: 4-hydroxy-3-methoxy-5-polyprenylbenzoate decarboxylase (EC 4.1.1.130). Genes: COQ4 (S40285_02419, A0A084R0S2)
  a 4-hydroxy-3-methoxy-5-(all-trans-polyprenyl)benzoate + H(+) = a 2-methoxy-6-(all-trans-polyprenyl)phenol + CO2 [RHEA:81179]
Member: 4-hydroxy-3-polyprenylbenzoate 5-hydroxylase (EC 1.14.15.45); 2-methoxy-6-polyprenylphenol 4-hydroxylase (EC 1.14.15.46). Genes: COQ6 (S40285_00712, A0A084QRE3)
  a 4-hydroxy-3-(all-trans-polyprenyl)benzoate + 2 reduced [2Fe-2S]-[ferredoxin] + O2 + 2 H(+) = a 3,4-dihydroxy-5-(all-trans-polyprenyl)benzoate + 2 oxidized [2Fe-2S]-[ferredoxin] + H2O [RHEA:81195]
  a 2-methoxy-6-(all-trans-polyprenyl)phenol + 2 reduced [2Fe-2S]-[ferredoxin] + O2 + 2 H(+) = a 2-methoxy-6-(all-trans-polyprenyl)benzene-1,4-diol + 2 oxidized [2Fe-2S]-[ferredoxin] + H2O [RHEA:81183]
Other members. Genes: S40285_05860 (A0A084QBM2)
